Organism: Aspergillus candidus. Proteins placed by automatic annotation (unreviewed entries).

Other members. Genes: BDW47DRAFT_132547 (A0A2I2F7W8)

Pathway: IMP biosynthesis via salvage pathway (purine metabolism) in Aspergillus candidus.
